Pathway: Prion disease - Perognathus longimembris pacificus (Pacific pocket mouse)
KEGG pathway plop05020
Organism: Perognathus longimembris pacificus (Pacific pocket mouse) (Eukaryotes > Animals > Mammals > Rodents)
Derived from the reference map by orthology, which does not show that the pathway is active here.
Class: Human Diseases > Neurodegenerative disease

Prion diseases, also termed transmissible spongiform encephalopathies (TSEs), are a group of fatal neurodegenerative diseases that affect humans and a number of other animal species. The etiology of these diseases is thought to be associated with the conversion of a normal protein, PrPC, into an infectious, pathogenic form, PrPSc. The conversion is induced by prion infections (for example, variant Creutzfeldt-Jakob disease (vCJD), iatrogenic CJD, Kuru), mutations (familial CJD, Gerstmann-Straussler-Scheinker syndrome, fatal familial insomnia (FFI)) or unknown factors (sporadic CJD (sCJD)), and is thought to occur after PrPC has reached the plasma membrane or is re-internalized for degradation. The PrPSc form shows greater protease resistance than PrPC and accumulates in affected individuals, often in the form of extracellular plaques. Pathways that may lead to neuronal death comprise oxidative stress, regulated activation of complement, ubiquitin-proteasome and endosomal-lysosomal systems, synaptic alterations and dendritic atrophy, corticosteroid response, and endoplasmic reticulum stress. In addition, the conformational transition could lead to the lost of a beneficial activity of the natively folded protein, PrPC.

Interactions and regulation (reference wiring, genes placed by orthology):
* Key: -> activation, -| inhibition, => induced expression, =| repressed expression, --- binding, -+- dissociation, ..> indirect effect, -/- lost interaction, ... state change.
* Prnp ... Prnp
* Prnp --- Ncam1/Ncam2; Lamc1
* Prnp -> Stip1; Fyn
* Prnp -> Sod1 (indirect effect)
* Prnp -| Bax (indirect effect)
* Stip1 -> 3',5'-Cyclic AMP
* 3',5'-Cyclic AMP -> Prkaca/Prkacb
* Prnp --- Hspa5
* Calcium cation -> Ppp3cc group (Ppp3cc, Ppp3ca, Ppp3cb, Ppp3r2, Ppp3r1)
* Ppp3cc group -> Bad (dephosphorylation)
* Prnp -| Hspa5
* Prnp -> Ryr1/Ryr2/Ryr3; Itpr1/Itpr2/Itpr3 (indirect effect)
* Hspa5 -| Eif2ak3
* Eif2ak3 -> Eif2s1
* Eif2s1 -> Atf4
* Atf4 => Ddit3
* Prnp -| Cacna1b group (Cacna1b, Cacna1c, Cacna1d, Cacna1f, Cacna1s)
* Prnp -| the complex of Psma6 group (Psma6, Psma2, Psma4, Psma7, Psma8, Psma5, Psma1, Psma3, Psmb6, Psmb7, Psmb3, Psmb2, Psmb5, Psmb1, Psmb4, 125352613 [PSMA3], 125344905 [PSMB5]) + Psmc2 group (Psmc2, Psmc1, Psmc4, Psmc6, Psmc3, Psmc5, Psmd2, Psmd1, Psmd3, Psmd9, Psmd12, Psmd11, Psmd6, Psmd7, Psmd13, Psmd4, Psmd14, Psmd8, Adrm1, Sem1, 125347281 [PSMC2], 125359367 [PSMC6], 125360978 [SHFM1])
* Apaf1 -> Casp9
* Casp9 -> Casp3
* 125340682 [CYC] group (125340682 [CYC], 125342686 [CYC], 125343758 [CYC], 125343937 [CYC], 125346485 [CYC], 125346688 [CYC], 125346809 [CYC], 125346839 [CYC], 125349968 [CYC], 125350033 [CYC], 125352267 [CYC], 125353077 [CYC], 125353474 [CYC], 125357681 [CYC], 125363102 [CYC], 125363274 [CYC], 125365590 [CYC], 125366846 [CYC]) -> Casp9
* Prnp ... Prnp
* Prnp ... Prnp
* Prnp -> Notch1 (indirect effect)
* Prnp -> Cav1/Cav2/Cav3
* Cav1/Cav2/Cav3 -> Fyn
* Fyn -> Pik3cb group (Pik3cb, Pik3ca, Pik3cd, Pik3r2, Pik3r3, Pik3r1)
* Pik3cb group -> Prkcd
* Prkcd -> the complex of Cybb + 125358089 [CYBA] + Ncf1 + Ncf2 + Rac1/Rac2/125343037 [RAC1] + Ncf4
* the complex of Cybb + 125358089 [CYBA] + Ncf1 + Ncf2 + Rac1/Rac2/125343037 [RAC1] + Ncf4 -> Mapk3/Mapk1
* the complex of Cybb + 125358089 [CYBA] + Ncf1 + Ncf2 + Rac1/Rac2/125343037 [RAC1] + Ncf4 -> Hydrogen peroxide/Superoxide
* Mapk3/Mapk1 -> Creb1 group (Creb1, Atf2, Atf4, Creb3, Creb3l2, Creb3l3, Creb3l4, Creb3l1, Creb5, Atf6b)
* Creb1 group => Egr1
* Egr1 => Ccl5
* Prnp -> Gsk3b; Csnk2a1/Csnk2a2/Csnk2b
* Csnk2a1/Csnk2a2/Csnk2b -| Kif5c group (Kif5c, Kif5a, Kif5b, Klc4, Klc2, Klc1, Klc3) (phosphorylation)
* Gsk3b -| Kif5c group (phosphorylation)

Genes:
* Sdha (125367785): succinate dehydrogenase (ubiquinone) flavoprotein subunit [K00234; EC 1.3.5.1]
* Sdhb (125354637): succinate dehydrogenase (ubiquinone) iron-sulfur subunit [K00235; EC 1.3.5.1]
* Sdhc (125359193): succinate dehydrogenase (ubiquinone) cytochrome b560 subunit [K00236]
* Sdhd (125349581): succinate dehydrogenase [ubiquinone] cytochrome b small subunit, mitochondrial [K00237]
* 125368457: ubiquinol-cytochrome c reductase iron-sulfur subunit [K00411; EC 7.1.1.8]
* 125360827: ubiquinol-cytochrome c reductase cytochrome c1 subunit [K00413]
* 125342476: ubiquinol-cytochrome c reductase core subunit 1 [K00414]
* 125339954: LOW QUALITY PROTEIN: cytochrome b-c1 complex subunit 2, mitochondrial-like [K00415]
* 125340367: cytochrome b-c1 complex subunit 2, mitochondrial [K00415]
* 125341873: ubiquinol-cytochrome c reductase subunit 8 [K00418]
* 125349266: ubiquinol-cytochrome c reductase subunit 9 [K00419]
* 125348492: ubiquinol-cytochrome c reductase subunit 10 [K00420]
* Pik3cb (125342393): phosphatidylinositol 4,5-bisphosphate 3-kinase catalytic subunit beta isoform [K00922; EC 2.7.1.153]
* Pik3ca (125351954): phosphatidylinositol 4,5-bisphosphate 3-kinase catalytic subunit alpha isoform [K00922; EC 2.7.1.153]
* Pik3cd (125354550): LOW QUALITY PROTEIN: phosphatidylinositol 4,5-bisphosphate 3-kinase catalytic subunit delta isoform [K00922; EC 2.7.1.153]
* Apaf1 (125359761): apoptotic protease-activating factor 1 isoform X1 [K02084]
* 125355204: F-type H+-transporting ATPase subunit b [K02127]
* Atp5pb (125355406): F-type H+-transporting ATPase subunit b [K02127]
* 125343510: F-type H+-transporting ATPase subunit c [K02128]
* Atp5mc3 (125350537): F-type H+-transporting ATPase subunit c [K02128]
* Atp5mc2 (125363875): F-type H+-transporting ATPase subunit c [K02128]
* Atp5mc1 (125365963): F-type H+-transporting ATPase subunit c [K02128]
* Atp5pf (125351542): F-type H+-transporting ATPase subunit 6 [K02131]
* 125341323: F-type H+-transporting ATPase subunit alpha [K02132]
* Atp5f1a (125364023): F-type H+-transporting ATPase subunit alpha [K02132]
* Atp5f1b (125362679): F-type H+-transporting ATPase subunit beta [K02133; EC 7.1.2.2]
* Atp5f1d (125348510): F-type H+-transporting ATPase subunit delta [K02134]
* 125343442: F-type H+-transporting ATPase subunit epsilon [K02135]
* Atp5f1e (125353932): F-type H+-transporting ATPase subunit epsilon [K02135]
* Atp5f1c (125366730): F-type H+-transporting ATPase subunit gamma [K02136]
* 125367463: F-type H+-transporting ATPase subunit gamma [K02136]
* Atp5po (125351490): F-type H+-transporting ATPase subunit O [K02137]
* 125347978: F-type H+-transporting ATPase subunit d [K02138]
* Atp5pd (125365428): F-type H+-transporting ATPase subunit d [K02138]
* Bad (125362685): bcl2-associated agonist of cell death isoform X1 [K02158]
* Bax (125338870): apoptosis regulator BAX [K02159]
* Casp3 (125339355): caspase-3 isoform X1 [K02187; EC 3.4.22.56]
* 125345647: LOW QUALITY PROTEIN: cytochrome c oxidase subunit 2-like [K02261]
* 125368501: cytochrome c oxidase subunit 5a [K02264]
* 125356048: cytochrome c oxidase subunit 5b [K02265]
* 125349056: cytochrome c oxidase subunit 6A1, mitochondrial [K02266]
* 125338930: cytochrome c oxidase subunit 7A1, mitochondrial [K02270]
* 125357043: cytochrome c oxidase subunit 7A2, mitochondrial [K02270]
* 125340056: cytochrome c oxidase subunit 7C, mitochondrial [K02272]
* 125352304: cytochrome c oxidase subunit 8A, mitochondrial-like [K02273]
* Notch1 (125351174): Notch 1 [K02599]
* Pik3r2 (125348916): phosphatidylinositol 3-kinase regulatory subunit beta [K02649]
* Pik3r3 (125355095): phosphatidylinositol 3-kinase regulatory subunit gamma [K02649]
* Pik3r1 (125367817): phosphatidylinositol 3-kinase regulatory subunit alpha isoform X1 [K02649]
* Psma1 (125361179): proteasome subunit alpha type-1 [K02725; EC 3.4.25.1]
* Psma2 (125346669): 20S proteasome subunit alpha 2 [K02726; EC 3.4.25.1]
* 125352613: 20S proteasome subunit alpha 7 [K02727; EC 3.4.25.1]
* Psma3 (125362920): 20S proteasome subunit alpha 7 [K02727; EC 3.4.25.1]
* Psma4 (125368468): 20S proteasome subunit alpha 3 [K02728; EC 3.4.25.1]
* Psma5 (125364026): 20S proteasome subunit alpha 5 [K02729; EC 3.4.25.1]
* Psma6 (125363345): 20S proteasome subunit alpha 1 [K02730; EC 3.4.25.1]
* Psma7 (125353937): 20S proteasome subunit alpha 4 [K02731; EC 3.4.25.1]
* Psma8 (125363809): 20S proteasome subunit alpha 4 [K02731; EC 3.4.25.1]
* Psmb1 (125357509): 20S proteasome subunit beta 6 [K02732; EC 3.4.25.1]
* Psmb2 (125354904): 20S proteasome subunit beta 4 [K02734; EC 3.4.25.1]
* Psmb3 (125365983): 20S proteasome subunit beta 3 [K02735; EC 3.4.25.1]
* Psmb4 (125359791): 20S proteasome subunit beta 7 [K02736; EC 3.4.25.1]
* 125344905: 20S proteasome subunit beta 5 [K02737; EC 3.4.25.1]
* Psmb5 (125363500): 20S proteasome subunit beta 5 [K02737; EC 3.4.25.1]
* Psmb6 (125366044): 20S proteasome subunit beta 1 [K02738; EC 3.4.25.1]
* Psmb7 (125348807): 20S proteasome subunit beta 2 [K02739; EC 3.4.25.1]
* Psmd2 (125352061): 26S proteasome regulatory subunit N1 [K03028]
* Psmd4 (125359079): 26S proteasome regulatory subunit N10 [K03029]
* Psmd14 (125350622): 26S proteasome non-ATPase regulatory subunit 14 [K03030]
* Psmd8 (125338627): 26S proteasome regulatory subunit N12 [K03031]
* Psmd1 (125350209): 26S proteasome regulatory subunit N2 [K03032]
* Psmd3 (125365656): 26S proteasome regulatory subunit N3 [K03033]
* Psmd12 (125366341): 26S proteasome regulatory subunit N5 [K03035]
* Psmd11 (125366087): 26S proteasome regulatory subunit N6 [K03036]
* Psmd6 (125358709): 26S proteasome regulatory subunit N7 [K03037]
* Psmd7 (125358229): 26S proteasome regulatory subunit N8 [K03038]
* Psmd13 (125362241): 26S proteasome regulatory subunit N9 [K03039]
* Psmc2 (125346925): 26S proteasome regulatory subunit T1 [K03061]
* 125347281: 26S proteasome regulatory subunit T1 [K03061]
* Psmc1 (125362974): 26S proteasome regulatory subunit 4 [K03062]
* Psmc4 (125339016): 26S proteasome regulatory subunit T3 [K03063]
* 125359367: 26S proteasome regulatory subunit T4 [K03064]
* Psmc6 (125363669): 26S proteasome regulatory subunit T4 [K03064]
* Psmc3 (125361913): 26S proteasome regulatory subunit T5 [K03065]
* Psmc5 (125365126): 26S proteasome regulatory subunit T6 [K03066]
* Gsk3b (125351736): glycogen synthase kinase-3 beta isoform X1 [K03083; EC 2.7.11.26]
* Csnk2a1 (125353343): casein kinase II subunit alpha [K03097; EC 2.7.11.1]
* Csnk2a2 (125358386): casein kinase II subunit alpha' [K03097; EC 2.7.11.1]
* Csnk2b (125352809): casein kinase II subunit beta [K03115]
* Tnf (125352808): tumor necrosis factor [K03156]
* Eif2s1 (125363221): eukaryotic translation initiation factor 2 subunit 1 [K03237]
* Hspa8 (125349671): heat shock cognate 71 kDa protein [K03283]
* 125352770: heat shock 70 kDa protein 1B-like [K03283]
* 125352771: heat shock 70 kDa protein 1B-like [K03283]
* 125352772: heat shock 70 kDa protein 1-like [K03283]
* Ndufs1 (125350364): NADH dehydrogenase (ubiquinone) Fe-S protein 1 [K03934; EC 7.1.1.2]
* Ndufs2 (125359045): NADH dehydrogenase (ubiquinone) Fe-S protein 2 [K03935; EC 7.1.1.2]
* Ndufs3 (125362705): NADH dehydrogenase (ubiquinone) Fe-S protein 3 [K03936; EC 7.1.1.2]
* Ndufs4 (125367425): NADH dehydrogenase (ubiquinone) Fe-S protein 4 [K03937]
* Ndufs5 (125354958): NADH dehydrogenase (ubiquinone) Fe-S protein 5 [K03938]
* Ndufs6 (125367673): NADH dehydrogenase (ubiquinone) Fe-S protein 6 [K03939]
* Ndufs7 (125348504): NADH dehydrogenase (ubiquinone) Fe-S protein 7 [K03940; EC 7.1.1.2]
* Ndufs8 (125361335): NADH dehydrogenase (ubiquinone) Fe-S protein 8 [K03941; EC 7.1.1.2]
* Ndufv1 (125361320): NADH dehydrogenase (ubiquinone) flavoprotein 1 [K03942; EC 7.1.1.2]
* Ndufv2 (125364038): NADH dehydrogenase (ubiquinone) flavoprotein 2 [K03943; EC 7.1.1.2]
* Ndufv3 (125351428): NADH dehydrogenase (ubiquinone) flavoprotein 3 [K03944]
* Ndufa2 (125340097): NADH dehydrogenase (ubiquinone) 1 alpha subcomplex subunit 2 [K03946]
* Ndufa3 (125339097): NADH dehydrogenase (ubiquinone) 1 alpha subcomplex subunit 3 [K03947]
* Coxfa4 (125347042): NADH dehydrogenase (ubiquinone) 1 alpha subcomplex subunit 4 [K03948]
* 125348235: NADH dehydrogenase (ubiquinone) 1 alpha subcomplex subunit 4 [K03948]
* Coxfa4l2 (125362426): NADH dehydrogenase (ubiquinone) 1 alpha subcomplex subunit 4 [K03948]
* 125366173: NADH dehydrogenase (ubiquinone) 1 alpha subcomplex subunit 4 [K03948]
* 125350596: NADH dehydrogenase (ubiquinone) 1 alpha subcomplex subunit 6 [K03950]
* Ndufa6 (125357539): NADH dehydrogenase (ubiquinone) 1 alpha subcomplex subunit 6 [K03950]
* Ndufa7 (125348678): NADH dehydrogenase (ubiquinone) 1 alpha subcomplex subunit 7 [K03951]
* Ndufa8 (125348197): NADH dehydrogenase (ubiquinone) 1 alpha subcomplex subunit 8 [K03952]
* Ndufa9 (125342847): NADH dehydrogenase (ubiquinone) 1 alpha subcomplex subunit 9 [K03953]
* Ndufa10 (125350134): NADH dehydrogenase (ubiquinone) 1 alpha subcomplex subunit 10 [K03954]
* Ndufab1 (125340346): NADH dehydrogenase (ubiquinone) 1 alpha/beta subcomplex 1, acyl-carrier protein [K03955]
* Ndufa11 (125348572): NADH dehydrogenase (ubiquinone) 1 alpha subcomplex subunit 11 [K03956]
* 125340774: NADH dehydrogenase [ubiquinone] 1 beta subcomplex subunit 1-like [K03957]
* 125344035: NADH dehydrogenase [ubiquinone] 1 beta subcomplex subunit 1-like [K03957]
* Ndufb2 (125347227): NADH dehydrogenase (ubiquinone) 1 beta subcomplex subunit 2 [K03958]
* Ndufb3 (125350408): NADH dehydrogenase (ubiquinone) 1 beta subcomplex subunit 3 [K03959]
* Ndufb4 (125351741): NADH dehydrogenase (ubiquinone) 1 beta subcomplex subunit 4 [K03960]
* Ndufb5 (125351947): NADH dehydrogenase (ubiquinone) 1 beta subcomplex subunit 5 [K03961]
* Ndufb6 (125362724): NADH dehydrogenase (ubiquinone) 1 beta subcomplex subunit 6 [K03962]
* Ndufb7 (125348802): NADH dehydrogenase (ubiquinone) 1 beta subcomplex subunit 7 [K03963]
* Ndufb8 (125346157): NADH dehydrogenase (ubiquinone) 1 beta subcomplex subunit 8 [K03964]
* 125358314: NADH dehydrogenase (ubiquinone) 1 beta subcomplex subunit 8 [K03964]
* Ndufb9 (125361061): NADH dehydrogenase (ubiquinone) 1 beta subcomplex subunit 9 [K03965]
* Ndufb10 (125340708): NADH dehydrogenase (ubiquinone) 1 beta subcomplex subunit 10 [K03966]
* Ndufc1 (125341382): NADH dehydrogenase (ubiquinone) 1 subunit C1 [K03967]
* 125368484: NADH dehydrogenase (ubiquinone) 1 subunit C1 [K03967]
* Ndufc2 (125361865): NADH dehydrogenase (ubiquinone) 1 subunit C2 [K03968]
* C1qa (125354694): complement C1q subcomponent subunit A [K03986]
* C1qb (125354696): complement C1q subcomponent subunit B [K03987]
* C1qc (125354695): complement C1q subcomponent subunit C [K03988]
* C5 (125347839): complement component 5 [K03994]
* C6 (125367564): complement component 6 [K03995]
* C7 (125367539): complement component 7 [K03996]
* C8a (125354306): complement component 8 subunit alpha [K03997]
* C8b (125354308): complement component 8 subunit beta [K03998]
* C8g (125351639): complement component 8 subunit gamma [K03999]
* C9 (125367520): complement component 9 [K04000]
* Prkaca (125348811): cAMP-dependent protein kinase catalytic subunit alpha [K04345; EC 2.7.11.11]
* Prkacb (125355340): LOW QUALITY PROTEIN: cAMP-dependent protein kinase catalytic subunit beta [K04345; EC 2.7.11.11]
* Ppp3cc (125339659): serine/threonine-protein phosphatase 2B catalytic subunit gamma isoform isoform X1 [K04348; EC 3.1.3.16]
* Ppp3ca (125341424): serine/threonine-protein phosphatase 2B catalytic subunit alpha isoform isoform X1 [K04348; EC 3.1.3.16]
* Ppp3cb (125346456): serine/threonine-protein phosphatase 2B catalytic subunit beta isoform isoform X1 [K04348; EC 3.1.3.16]
* Mapk3 (125340801): mitogen-activated protein kinase 3 [K04371; EC 2.7.11.24]
* Mapk1 (125349325): mitogen-activated protein kinase 1 [K04371; EC 2.7.11.24]
* Atf4 (125358158): cyclic AMP-dependent transcription factor ATF-4 [K04374]
* Il1a (125356088): interleukin-1 alpha [K04383]
* 125343037: LOW QUALITY PROTEIN: ras-related C3 botulinum toxin substrate 1-like [K04392]
* Rac1 (125366701): ras-related C3 botulinum toxin substrate 1 isoform X1 [K04392]
* Casp9 (125354603): caspase-9 [K04399; EC 3.4.22.62]
* Mapk9 (125341845): mitogen-activated protein kinase 9 isoform X1 [K04440; EC 2.7.11.24]
* Mapk8 (125346549): mitogen-activated protein kinase 8 isoform X1 [K04440; EC 2.7.11.24]
* Mapk10 (125364712): mitogen-activated protein kinase 10 isoform X1 [K04440; EC 2.7.11.24]
* Mapk13 (125352181): mitogen-activated protein kinase 13 [K04441; EC 2.7.11.24]
* Mapk14 (125352654): mitogen-activated protein kinase 14 isoform X1 [K04441; EC 2.7.11.24]
* Mapk11 (125356681): LOW QUALITY PROTEIN: mitogen-activated protein kinase 11 [K04441; EC 2.7.11.24]
* Mapk12 (125357039): mitogen-activated protein kinase 12 isoform X1 [K04441; EC 2.7.11.24]
* Atf2 (125350538): LOW QUALITY PROTEIN: cyclic AMP-dependent transcription factor ATF-2 [K04450]
* Ddit3 (125362282): DNA damage-inducible transcript 3 protein [K04452]
* Il1b (125356827): interleukin-1 beta [K04519]
* Sod1 (125351519): superoxide dismutase [Cu-Zn] [K04565; EC 1.15.1.1]
* Cacna1b (125352032): voltage-dependent N-type calcium channel subunit alpha-1B [K04849]
* Cacna1c (125342716): LOW QUALITY PROTEIN: voltage-dependent L-type calcium channel subunit alpha-1C [K04850]
* Cacna1d (125358578): voltage-dependent L-type calcium channel subunit alpha-1D isoform X1 [K04851]
* Cacna1f (125343296): voltage-dependent L-type calcium channel subunit alpha-1F [K04853]
* Cacna1s (125360227): LOW QUALITY PROTEIN: voltage-dependent L-type calcium channel subunit alpha-1S [K04857]
* Itpr1 (125358763): inositol 1,4,5-trisphosphate receptor type 1 isoform X1 [K04958]
* Itpr2 (125342841): LOW QUALITY PROTEIN: inositol 1,4,5-trisphosphate receptor type 2 [K04959]
* Itpr3 (125352691): inositol 1,4,5-trisphosphate receptor type 3 [K04960]
* Ryr1 (125367916): ryanodine receptor 1 isoform X1 [K04961]
* Ryr2 (125366778): LOW QUALITY PROTEIN: ryanodine receptor 2 [K04962]
* Ryr3 (125341143): LOW QUALITY PROTEIN: ryanodine receptor 3 [K04963]
* Grin1 (125356476): glutamate receptor ionotropic, NMDA 1 isoform X1 [K05208]
* Grin2a (125340649): glutamate receptor ionotropic, NMDA 2A [K05209]
* Grin2b (125342738): glutamate receptor ionotropic, NMDA 2B [K05210]
* Grin2c (125366085): glutamate receptor ionotropic, NMDA 2C [K05211]
* Grin2d (125338675): glutamate receptor ionotropic, NMDA 2D [K05212]
* Grin3a (125346104): glutamate receptor ionotropic, NMDA 3A [K05213]
* Grin3b (125348522): glutamate receptor ionotropic, NMDA 3B [K05214]
* Prnp (125353291): major prion protein [K05634]
* Lamc1 (125360004): laminin subunit gamma-1 [K05635]
* Fyn (125357194): tyrosine-protein kinase Fyn isoform X1 [K05703; EC 2.7.10.2]
* Vdac1 (125341918): voltage-dependent anion-selective channel protein 1 [K05862]
* 125358491: LOW QUALITY PROTEIN: voltage-dependent anion-selective channel protein 1-like [K05862]
* Slc25a4 (125339621): ADP/ATP translocase 1 [K05863]
* Slc25a31 (125341476): ADP/ATP translocase 4 [K05863]
* Slc25a5 (125343942): ADP/ATP translocase 2 [K05863]
* Creb1 (125350355): cyclic AMP-responsive element-binding protein 1 isoform X1 [K05870]
* Prkcd (125358588): novel protein kinase C delta type [K06068; EC 2.7.11.13]
* Ppp3r2 (125346113): calcineurin subunit B type 2 [K06268]
* Ppp3r1 (125356276): calcineurin subunit B type 1 [K06268]
* Cav1 (125347053): caveolin-1 isoform X1 [K06278]
* Ncam1 (125349582): neural cell adhesion molecule [K06491]
* Ncam2 (125351230): neural cell adhesion molecule [K06491]
* Adrm1 (125353941): 26S proteasome regulatory subunit N13 [K06691]
* Psmd9 (125349159): 26S proteasome regulatory subunit N4 [K06693]
* Tuba8 (125342868): tubulin alpha-8 chain isoform X1 [K07374]
* 125349348: tubulin alpha-3 chain [K07374]
* 125349353: tubulin alpha-3 chain isoform X1 [K07374]
* Tuba4a (125350280): tubulin alpha-4A chain [K07374]
* Tuba1c (125365180): tubulin alpha-1C chain [K07374]
* 125365187: tubulin alpha-1A chain [K07374]
* 125365195: tubulin alpha-1B chain [K07374]
* Tubal3 (125367336): tubulin alpha chain-like 3 [K07374]
* 125345302: tubulin beta-4B chain [K07375]
* Tubb4a (125348559): tubulin beta-4A chain [K07375]
* 125351748: tubulin beta-4B chain [K07375]
* 125352650: tubulin beta chain-like isoform X1 [K07375]
* Tubb (125352781): tubulin beta chain [K07375]
* 125353112: tubulin beta-2B chain [K07375]
* 125353113: tubulin beta-2A chain [K07375]
* 125358361: tubulin beta-3 chain [K07375]
* Tubb6 (125364113): tubulin beta-6 chain [K07375]
* 125364752: tubulin beta chain-like [K07375]
* Rac2 (125353732): ras-related C3 botulinum toxin substrate 2 [K07860]
* 125358089: cytochrome b-245, alpha polypeptide [K08009]
* Ncf2 (125360070): neutrophil cytosolic factor 2 [K08010]
* Ncf1 (125368506): neutrophil cytosolic factor 1 [K08011]
* Ncf4 (125358669): neutrophil cytosolic factor 4 [K08012]
* 125340682: cytochrome c [K08738]
* 125342686: cytochrome c [K08738]
* 125343758: cytochrome c [K08738]
* 125343937: cytochrome c [K08738]
* 125346485: cytochrome c [K08738]
* 125346688: cytochrome c [K08738]
* 125346809: cytochrome c [K08738]
* 125346839: cytochrome c [K08738]
* 125349968: cytochrome c [K08738]
* 125350033: cytochrome c [K08738]
* 125352267: cytochrome c [K08738]
* 125353077: cytochrome c [K08738]
* 125353474: cytochrome c [K08738]
* 125357681: cytochrome c [K08738]
* 125363102: cytochrome c [K08738]
* 125363274: cytochrome c [K08738]
* 125365590: cytochrome c [K08738]
* 125366846: cytochrome c [K08738]
* Eif2ak3 (125356191): eukaryotic translation initiation factor 2-alpha kinase 3 [K08860; EC 2.7.11.1]
* Creb5 (125346776): cyclic AMP-responsive element-binding protein 5 isoform X1 [K09047]
* Creb3 (125339860): cyclic AMP-responsive element-binding protein 3 isoform X1 [K09048]
* Creb3l2 (125347188): cyclic AMP-responsive element-binding protein 3-like protein 2 [K09048]
* Creb3l3 (125348600): cyclic AMP-responsive element-binding protein 3-like protein 3 [K09048]
* Creb3l4 (125359105): cyclic AMP-responsive element-binding protein 3-like protein 4 [K09048]
* Creb3l1 (125362185): cyclic AMP-responsive element-binding protein 3-like protein 1 isoform X1 [K09048]
* Atf6b (125352747): cyclic AMP-dependent transcription factor ATF-6 beta isoform X1 [K09049]
* Egr1 (125340054): early growth response protein 1 [K09203]
* Hspa5 (125348958): endoplasmic reticulum chaperone BiP [K09490; EC 5.6.1.10]
* Stip1 (125361727): stress-induced-phosphoprotein 1 [K09553]
* Ppif (125346512): peptidyl-prolyl cis-trans isomerase F, mitochondrial [K09565; EC 5.2.1.8]
* Kif5c (125350691): kinesin heavy chain [K10396; EC 5.6.1.3]
* Kif5a (125362201): kinesin heavy chain [K10396; EC 5.6.1.3]
* Kif5b (125366707): kinesin-1 heavy chain [K10396; EC 5.6.1.3]
* Klc4 (125352567): kinesin light chain 4 isoform X1 [K10407]
* Klc2 (125362192): kinesin light chain 2 isoform X1 [K10407]
* Klc1 (125363438): kinesin light chain 1 isoform X1 [K10407]
* Klc3 (125368390): kinesin light chain 3 [K10407]
* Sem1 (125347028): 26 proteasome complex subunit DSS1 [K10881]
* 125360978: 26 proteasome complex subunit DSS1 [K10881]
* Ndufb11 (125343364): NADH dehydrogenase (ubiquinone) 1 beta subcomplex subunit 11 [K11351]
* Ndufa12 (125360125): NADH dehydrogenase (ubiquinone) 1 alpha subcomplex subunit 12 [K11352]
* Ndufa13 (125348960): NADH dehydrogenase (ubiquinone) 1 alpha subcomplex subunit 13 [K11353]
* Ccl5 (125365906): C-C motif chemokine 5 [K12499]
* Cav2 (125347054): caveolin-2 [K12958]
* Cav3 (125358120): caveolin-3 [K12959]
* 125342990: LOW QUALITY PROTEIN: voltage-dependent anion-selective channel protein 2-like [K15040]
* Vdac2 (125346491): voltage-dependent anion-selective channel protein 2 [K15040]
* 125359238: LOW QUALITY PROTEIN: voltage-dependent anion-selective channel protein 2-like [K15040]
* Vdac3 (125339434): voltage-dependent anion-selective channel protein 3 isoform X1 [K15041]
* 125359898: voltage-dependent anion-selective channel protein 3-like [K15041]
* Mcu (125346443): calcium uniporter protein, mitochondrial isoform X1 [K20858]
* Cybb (125343754): NADPH oxidase 2 [K21421; EC 1.-.-.-]
